Pyruvate metabolism - Cytobacillus pseudoceanisediminis
KEGG pathway cpss00620
Organism: Cytobacillus pseudoceanisediminis (Prokaryotes > Bacteria > Bacilli > Cytobacillus)
Derived from the reference map by orthology, which does not show that the pathway is active here.
Only part of this genome's gene assignments is listed here.
Class: Metabolism > Carbohydrate metabolism

## Reactions
- Pyruvate <=> Acetyl-CoA. 2 Reduced ferredoxin + Acetyl-CoA + CO2 + 2 H+ <=> 2 Oxidized ferredoxin + Pyruvate + CoA (R01196, EC 1.2.7.11). Catalysed by 2-oxoglutarate/2-oxoacid ferredoxin oxidoreductase subunit alpha: M5V91_11420.
- Pyruvate + Thiamin diphosphate => 2-(alpha-Hydroxyethyl)thiamine diphosphate. Pyruvate + Thiamin diphosphate <=> 2-(alpha-Hydroxyethyl)thiamine diphosphate + CO2 (R00014, EC 1.2.4.1). Catalysed by pyruvate dehydrogenase E1 component subunit alpha: pdhA (M5V91_09325), pdhA (M5V91_12785).
- 2-(alpha-Hydroxyethyl)thiamine diphosphate + Enzyme N6-(lipoyl)lysine <=> [Dihydrolipoyllysine-residue acetyltransferase] S-acetyldihydrolipoyllysine + Thiamin diphosphate (R03270, EC 1.2.4.1). Catalysed by pyruvate dehydrogenase E1 component subunit alpha: pdhA.
- [Dihydrolipoyllysine-residue acetyltransferase] S-acetyldihydrolipoyllysine <=> Acetyl-CoA + Enzyme N6-(dihydrolipoyl)lysine. Acetyl-CoA + Enzyme N6-(dihydrolipoyl)lysine <=> CoA + [Dihydrolipoyllysine-residue acetyltransferase] S-acetyldihydrolipoyllysine (R02569, EC 2.3.1.12). Catalysed by pyruvate dehydrogenase E2 component (dihydrolipoyllysine-residue acetyltransferase): M5V91_12775.
- Enzyme N6-(dihydrolipoyl)lysine <=> Enzyme N6-(lipoyl)lysine. Enzyme N6-(dihydrolipoyl)lysine + NAD+ <=> Enzyme N6-(lipoyl)lysine + NADH + H+ (R07618, EC 1.8.1.4). Catalysed by dihydrolipoyl dehydrogenase: lpdA (M5V91_00830), lpdA (M5V91_05010), M5V91_09305, M5V91_09310, lpdA (M5V91_12770).
- Oxaloacetate <=> (S)-Malate. (S)-Malate + NAD+ <=> Oxaloacetate + NADH + H+ (R00342, EC 1.1.1.37). Catalysed by malate dehydrogenase: mdh (M5V91_07530), mdh (M5V91_27185).
- Acetate <=> Acetyl adenylate. ATP + Acetate <=> Diphosphate + Acetyl adenylate (R00316, EC 6.2.1.1). Catalysed by acetyl-CoA synthetase: M5V91_26980.
- Acetyl adenylate <=> Acetyl-CoA. Acetyl adenylate + CoA <=> AMP + Acetyl-CoA (R00236, EC 6.2.1.1). Catalysed by acetyl-CoA synthetase: M5V91_26980.
- Acetyl-CoA => Acetoacetyl-CoA. 2 Acetyl-CoA <=> CoA + Acetoacetyl-CoA (R00238, EC 2.3.1.9). Catalysed by acetyl-CoA C-acetyltransferase: M5V91_14290, M5V91_23100.
- Acetyl-CoA => Malonyl-CoA. ATP + Acetyl-CoA + HCO3- <=> ADP + Orthophosphate + Malonyl-CoA (R00742, EC 6.4.1.2). Catalysed by acetyl-CoA carboxylase carboxyl transferase subunit beta: accD (M5V91_27140); acetyl-CoA carboxylase biotin carboxyl carrier protein: accB (M5V91_00725).
- Oxaloacetate <=> Phosphoenolpyruvate. ATP + Oxaloacetate <=> ADP + Phosphoenolpyruvate + CO2 (R00341, EC 4.1.1.49). Catalysed by phosphoenolpyruvate carboxykinase (ATP): pckA (M5V91_26585).
- (S)-Malate <=> Fumarate. (S)-Malate <=> Fumarate + H2O (R01082, EC 4.2.1.2). Catalysed by fumarate hydratase, class I: M5V91_16030; fumarate hydratase, class II: fumC (M5V91_14995).
- Acetaldehyde <=> Acetate. Acetaldehyde + NAD+ + H2O <=> Acetate + NADH + H+ (R00710, EC 1.2.1.3). Catalysed by aldehyde dehydrogenase (NAD+): M5V91_05955, M5V91_07775, M5V91_08485.
- Ethanol <=> Acetaldehyde. Ethanol + NAD+ <=> Acetaldehyde + NADH + H+ (R00754, EC 1.1.1.1). Catalysed by S-(hydroxymethyl)glutathione dehydrogenase / alcohol dehydrogenase: M5V91_16590.
- Methylglyoxal <=> (S)-Lactaldehyde. (S)-Lactaldehyde + NADP+ <=> Methylglyoxal + NADPH + H+ (R02260, EC 1.1.1.283). Catalysed by methylglyoxal/glyoxal reductase: M5V91_08220.
